UMP biosynthesis via de novo pathway in Stercorarius parasiticus

Class: Pyrimidine metabolism. Proteins placed by automatic annotation (unreviewed entries).

Sub-pathway: orotate from (S)-dihydroorotate (quinone route)
Step 1 of 1: dihydroorotate dehydrogenase (quinone) (EC 1.3.5.2). Genes: Dhodh (STEPAR_R03699, A0A7K9FH38)
  (S)-dihydroorotate + a quinone = orotate + a quinol [RHEA:30187]

Sub-pathway: UMP from orotate
Step 2 of 2: orotidine-5'-phosphate decarboxylase (EC 4.1.1.23); orotate phosphoribosyltransferase (EC 2.4.2.10). Genes: Umps (STEPAR_R00503, A0A7K9FF89)
  orotidine 5'-phosphate + H(+) = UMP + CO2 [RHEA:11596]
  orotidine 5'-phosphate + diphosphate = orotate + 5-phospho-alpha-D-ribose 1-diphosphate [RHEA:10380]
